Vesicle trafficking > ER export trafficking > Coat protein II (COPII) coatomer machinery
Oryza alta, MapMan bin assignment (PLAZA 5.0)

Identifier: 22.1.1
Parent bin: Vesicle trafficking > ER export trafficking
Child terms with annotated genes: Vesicle trafficking > ER export trafficking > Coat protein II (COPII) coatomer machinery > coat protein complex (27); Vesicle trafficking > ER export trafficking > Coat protein II (COPII) coatomer machinery > coat protein recruiting (14)

Vesicle trafficking > ER export trafficking > Coat protein II (COPII) coatomer machinery > coat protein complex (27):
GWHGAZTO011642, GWHGAZTO011978, GWHGAZTO014645, GWHGAZTO016469, GWHGAZTO026621, GWHGAZTO027457, GWHGAZTO027872, GWHGAZTO042805, GWHGAZTO045408, GWHGAZTO048968, GWHGAZTO050002, GWHGAZTO051784, GWHGAZTO063709, GWHGAZTO064018, GWHGAZTO066529, GWHGAZTO068188, GWHGAZTO068213, GWHGAZTO068234, GWHGAZTO076514, GWHGAZTO077337, GWHGAZTO077760, GWHGAZTO090451, GWHGAZTO092890, GWHGAZTO095582, GWHGAZTO096572,
GWHGAZTO098189, GWHGAZTO098190

Vesicle trafficking > ER export trafficking > Coat protein II (COPII) coatomer machinery > coat protein recruiting (14):
GWHGAZTO036574, GWHGAZTO067367, GWHGAZTO012712, GWHGAZTO002457, GWHGAZTO016165, GWHGAZTO054245, GWHGAZTO015442, GWHGAZTO037622, GWHGAZTO054871, GWHGAZTO040295, GWHGAZTO067946, GWHGAZTO086454, GWHGAZTO085479, GWHGAZTO064737
